FMN biosynthesis in Azotobacter vinelandii DJ

Class: Cofactor biosynthesis. Proteins placed by automatic annotation (unreviewed entries).

Sub-pathway: FMN from riboflavin (ATP route)
Step 1 of 1: riboflavin kinase (EC 2.7.1.26); FAD synthase (EC 2.7.7.2). Genes: ribF (Avin_11770, C1DPH4)
  riboflavin + ATP = FMN + ADP + H(+) [RHEA:14357]
  FMN + ATP + H(+) = FAD + diphosphate [RHEA:17237]
